Sphingolipid metabolism in Didymodactylos carnosus

Class: Lipid metabolism. Proteins placed by automatic annotation (unreviewed entries).

Member. Genes: GPM918_LOCUS5106 (A0A813UPH3)
  UDP-alpha-D-xylose + an N-acylsphing-4-enine = a beta-D-xylosyl-(1<->1')-N-acylsphing-4-enine + UDP + H(+) [RHEA:70243]
  N-(9Z-octadecenoyl)-sphing-4-enine + UDP-alpha-D-xylose = beta-D-xylosyl-(1<->1')-N-(9Z-octadecenoyl)-sphing-4-enine + UDP + H(+) [RHEA:70247]
Member. Genes: GPM918_LOCUS13090 (A0A814FW88)
  N-(9Z-octadecenoyl)-sphing-4-enine + UDP-alpha-D-xylose = beta-D-xylosyl-(1<->1')-N-(9Z-octadecenoyl)-sphing-4-enine + UDP + H(+) [RHEA:70247]
  UDP-alpha-D-xylose + an N-acylsphing-4-enine = a beta-D-xylosyl-(1<->1')-N-acylsphing-4-enine + UDP + H(+) [RHEA:70243]
Other members. Genes: GPM918_LOCUS1016 (A0A813PR54), GPM918_LOCUS12899 (A0A814FK56), GPM918_LOCUS17244 (A0A814M0Z7), GPM918_LOCUS25476 (A0A814Z4V8)
